Styrene degradation in Burkholderia phenoliruptrix BR3459a
Subsystem of Path2Models BMID000000142767, a genome-scale metabolic model of Burkholderia phenoliruptrix BR3459a. It holds 9 reactions and 10 genes.
The model assigns no subsystems; reactions are grouped by the KEGG pathway of their KEGG reaction, so a group may be only a fragment of its pathway. Arrows are two-way because the pipeline did not curate directions.

1. 4-Maleylacetoacetate cis-trans-isomerase (MNXR3379_i), EC 5.2.1.2
   4-maleylacetoacetate <=> 4-fumarylacetoacetate(2-)  (intracellular)
   Genes: BUPH_04471
   KEGG R03181

2. 4-fumarylacetoacetate fumarylhydrolase (MNXR2339_i), EC 3.7.1.2
   H2O + 4-fumarylacetoacetate(2-) <=> H(+) + acetoacetate + fumarate(2-)  (intracellular)
   Genes: BUPH_02479 or BUPH_04108 or BUPH_04378
   KEGG R01364

3. Homogentisate:oxygen 1,2-oxidoreductase (decyclizing) (MNXR2959_i), EC 1.13.11.5
   H(+) + 4-maleylacetoacetate <=> homogentisate + dioxygen  (intracellular)
   Genes: BUPH_04377
   KEGG R02519

4. Phenylacetaldehyde:NAD+ oxidoreductase (MNXR652_i), EC 1.2.1.39, 1.2.1.5
   H2O + phenylacetaldehyde + NAD(+) <=> 2 H(+) + NADH(2-) + phenylacetate  (intracellular)
   Genes: BUPH_05343
   KEGG R02536

5. 2-phenylacetamide amidohydrolase (MNXR706_i), EC 3.5.1.4
   H(+) + H2O + 2-phenylacetamide <=> H(+) + NH4(+) + phenylacetate  (intracellular)
   Genes: BUPH_04023
   KEGG R02540

6. R05551 (MNXR55043_i), EC 3.5.1.4, 3.5.1.49
   H2O + acrylamide <=> acrylate + NH4(+)  (intracellular)
   Genes: BUPH_04023
   KEGG R05551

7. Acrylonitrile aminohydrolase (MNXR9964_i), EC 3.5.5.1, 3.5.5.5, 3.5.5.7
   H(+) + 2 H2O + acrylonitrile <=> H(+) + acrylate + NH4(+)  (intracellular)
   Genes: BUPH_01858
   KEGG R05358

8. 2-phenylacetamide hydro-lyase (nitrile-forming) (MNXR17614_i), EC 4.2.1.84
   H2O + phenylacetonitrile <=> 2-phenylacetamide  (intracellular)
   Genes: BUPH_01711 or BUPH_08137
   KEGG R07854

9. acrylamide hydro-lyase (MNXR11690_i), EC 4.2.1.66, 4.2.1.84
   H2O + acrylonitrile <=> acrylamide  (intracellular)
   Genes: BUPH_01711 or BUPH_08137
   KEGG R05379